Gluconeogenesis in Fontimonas thermophila

Class: Carbohydrate biosynthesis. Proteins placed by automatic annotation (unreviewed entries).

Member: pyruvate, water dikinase (EC 2.7.9.2). Genes: SAMN04488120_102218 (A0A1I2HUM0)
  pyruvate + ATP + H2O = phosphoenolpyruvate + AMP + phosphate + 2 H(+) [RHEA:11364]
Member: glucose-6-phosphate isomerase (EC 5.3.1.9). Genes: pgi (SAMN04488120_10251, A0A1I2HQD6)
  alpha-D-glucose 6-phosphate = beta-D-fructose 6-phosphate [RHEA:11816]
Member: triose-phosphate isomerase (EC 5.3.1.1). Genes: tpiA (SAMN04488120_102281, A0A1I2HWY3)
  D-glyceraldehyde 3-phosphate = dihydroxyacetone phosphate [RHEA:18585]
Member: phosphoenolpyruvate carboxykinase (ATP) (EC 4.1.1.49). Genes: pckA (SAMN04488120_10834, A0A1I2JPL6)
  oxaloacetate + ATP = phosphoenolpyruvate + ADP + CO2 [RHEA:18617]
